A KEGG organism pathway
Organism: Sorghum bicolor (sorghum) (Eukaryotes > Plants > Monocots > Grass family)
Derived from the reference map by orthology, which does not show that the pathway is active here.

Reactions:
  Long-chain aldehyde => Alkane. Long-chain aldehyde <=> Alkane + CO (R09466, EC 4.1.99.5). Catalysed by aldehyde decarbonylase: 8064469, 8067437, 8072487, 8084204, 8084699.
  Hexadecanoic acid => 16-Hydroxypalmitate. Hexadecanoic acid + [Reduced NADPH---hemoprotein reductase] + Oxygen <=> 16-Hydroxypalmitate + [Oxidized NADPH---hemoprotein reductase] + H2O (R09451, EC 1.14.14.80, 1.14.-.-). Catalysed by fatty acid omega-hydroxylase: 8064644, 8073927, 8078691; long-chain fatty acid omega-monooxygenase: 8082128.
  Feruloyl-CoA + 16-Hydroxypalmitate => 16-Feruloyloxypalmitate. Feruloyl-CoA + 16-Hydroxypalmitate <=> CoA + 16-Feruloyloxypalmitate (R09106, EC 2.3.1.188). Catalysed by omega-hydroxypalmitate O-feruloyl transferase: 110434134, 8055014, 8059378, 8062378, 8077867.
  16-Hydroxypalmitate <=> 16-Oxopalmitate (R09448, EC 1.1.-.-). Catalysed by fatty acid omega-hydroxy dehydrogenase: 8055580, 8070055.
  16-Hydroxypalmitate => 10,16-Dihydroxyhexadecanoic acid. 16-Hydroxypalmitate + NADPH + Oxygen + H+ <=> 10,16-Dihydroxyhexadecanoic acid + NADP+ + H2O (R09460, EC 1.14.-.-). Catalysed by cytochrome P450 family 77 subfamily A: 8061623, 8072954.
  (9Z)-Octadecenoic acid => 18-Hydroxyoleate. (9Z)-Octadecenoic acid + [Reduced NADPH---hemoprotein reductase] + Oxygen <=> 18-Hydroxyoleate + [Oxidized NADPH---hemoprotein reductase] + H2O (R09452, EC 1.14.14.80). Catalysed by long-chain fatty acid omega-monooxygenase: 8058930; long-chain fatty acid omega-monooxygenase: 8082128.
  18-Hydroxyoleate <=> 18-Oxooleate (R09455, EC 1.1.-.-). Catalysed by fatty acid omega-hydroxy dehydrogenase: 8055580, 8070055.
  18-Hydroxyoleate => 9,10-Epoxy-18-hydroxystearate. 18-Hydroxyoleate + Lipid hydroperoxide <=> 9,10-Epoxy-18-hydroxystearate + Alcohol (R09463, EC 1.11.2.3). Catalysed by peroxygenase: 8061513, 8065740, 8065741, 8065742, 8065743, 8068619, 8068620, 8075924, 8085281, 8085282.
  Docosanoic acid => 22-Hydroxydocosanoate. Docosanoic acid + NADPH + Oxygen + H+ <=> 22-Hydroxydocosanoate + NADP+ + H2O (R09454, EC 1.14.-.-). Catalysed by fatty acid omega-hydroxylase: 8067126.
  22-Hydroxydocosanoate <=> 22-Oxodocosanoate (R09456, EC 1.1.-.-). Catalysed by fatty acid omega-hydroxy dehydrogenase: 8055580, 8070055.
  (9Z)-Octadecenoic acid => 9,10-Epoxystearate. (9Z)-Octadecenoic acid + Lipid hydroperoxide <=> 9,10-Epoxystearate + Alcohol (R09462, EC 1.11.2.3). Catalysed by peroxygenase: 8061513, 8065740, 8065741, 8065742, 8065743, 8068619, 8068620, 8075924, 8085281, 8085282.
  Long-chain acyl-CoA <=> Wax ester (R09474, EC 2.3.1.20). Catalysed by diacylglycerol/phytol O-acyltransferase: 8058981, 8086355.
  Long-chain acyl-CoA => Long-chain alcohol. Long-chain acyl-CoA + 2 NADPH + 2 H+ <=> Long-chain alcohol + 2 NADP+ + CoA (R10104, EC 1.2.1.84). Catalysed by alcohol-forming fatty acyl-CoA reductase: 8057984, 8057985, 8057990, 8057991, 8062537, 8063746, 8072774, 8072775, 8076131, 8082134.

This pathway is Cutin, suberine and wax biosynthesis - Sorghum bicolor (sorghum).
KEGG pathway sbi00073
Class: Metabolism > Lipid metabolism
